A KEGG organism pathway
Organism: Onthophagus taurus (bull-headed dung beetle) (Eukaryotes > Animals > Insects > Coleoptera)
The steps and any description are KEGG's general ones. This genome's genes are matched to them by orthology.

Reaction sequence 1 (genes listed for only part of it):
1. 4-Hydroxybenzoate + all-trans-Polyprenyl diphosphate => 4-Hydroxy-3-polyprenylbenzoate. all-trans-Polyprenyl diphosphate + 4-Hydroxybenzoate <=> 4-Hydroxy-3-polyprenylbenzoate + Diphosphate (R05000, EC 2.5.1.39). Catalysed by 4-hydroxybenzoate polyprenyltransferase: Coq2 (111414675).
2. 4-Hydroxy-3-polyprenylbenzoate => 3,4-Dihydroxy-5-polyprenylbenzoate. 4-Hydroxy-3-polyprenylbenzoate + 2 Reduced [2Fe-2S] ferredoxin + Oxygen + 2 H+ <=> 3,4-Dihydroxy-5-polyprenylbenzoate + 2 Oxidized [2Fe-2S] ferredoxin + H2O (R08770, EC 1.14.15.45). Catalysed by 4-hydroxy-3-polyprenylbenzoate 5-hydroxylase / 2-methoxy-6-polyprenylphenol 4-hydroxylase: 111415045.
3. 3,4-Dihydroxy-5-polyprenylbenzoate => 3-Methoxy-4-hydroxy-5-polyprenylbenzoate. 3,4-Dihydroxy-5-polyprenylbenzoate + S-Adenosyl-L-methionine <=> 3-Methoxy-4-hydroxy-5-polyprenylbenzoate + S-Adenosyl-L-homocysteine (R08771, EC 2.1.1.114). Catalysed by polyprenyldihydroxybenzoate methyltransferase / 3-demethylubiquinol 3-O-methyltransferase: 111414825, Coq3 (111422786).
4. 3-Methoxy-4-hydroxy-5-polyprenylbenzoate => 2-Polyprenyl-6-methoxyphenol. 3-Methoxy-4-hydroxy-5-polyprenylbenzoate <=> 2-Polyprenyl-6-methoxyphenol + CO2 (R08772, EC 4.1.1.130). Catalysed by 4-hydroxy-3-methoxy-5-polyprenylbenzoate decarboxylase: 111419335.
5. 2-Polyprenyl-6-methoxyphenol => 2-Methoxy-6-all-trans-polyprenyl-1,4-benzoquinol. 2-Polyprenyl-6-methoxyphenol + 2 Reduced [2Fe-2S] ferredoxin + Oxygen + 2 H+ <=> 2-Methoxy-6-all-trans-polyprenyl-1,4-benzoquinol + 2 Oxidized [2Fe-2S] ferredoxin + H2O (R13426, EC 1.14.15.46). Catalysed by 4-hydroxy-3-polyprenylbenzoate 5-hydroxylase / 2-methoxy-6-polyprenylphenol 4-hydroxylase: 111415045.
6. 2-Methoxy-6-all-trans-polyprenyl-1,4-benzoquinol => 5-Methoxy-2-methyl-3-(all-trans-polyprenyl)benzene-1,4-diol. S-Adenosyl-L-methionine + 2-Methoxy-6-all-trans-polyprenyl-1,4-benzoquinol <=> S-Adenosyl-L-homocysteine + 5-Methoxy-2-methyl-3-(all-trans-polyprenyl)benzene-1,4-diol (R09737, EC 2.1.1.201). Catalysed by 2-methoxy-6-polyprenyl-1,4-benzoquinol methylase: Coq5 (111414096).
7. 5-Methoxy-2-methyl-3-(all-trans-polyprenyl)benzene-1,4-diol <=> 2-Polyprenyl-3-methyl-6-methoxy-1,4-benzoquinone. Reaction R13456. No gene is listed for this step.
8. 2-Polyprenyl-3-methyl-6-methoxy-1,4-benzoquinone => 2-Polyprenyl-3-methyl-5-hydroxy-6-methoxy-1,4-benzoquinone. 2-Polyprenyl-3-methyl-6-methoxy-1,4-benzoquinone + NADH + Oxygen <=> 2-Polyprenyl-3-methyl-5-hydroxy-6-methoxy-1,4-benzoquinone + NAD+ + H2O (R13408, EC 1.14.13.253). Catalysed by 3-demethoxyubiquinone 3-hydroxylase (NADH): Coq7 (111424727).
9. 2-Polyprenyl-3-methyl-5-hydroxy-6-methoxy-1,4-benzoquinone <=> Ubiquinone. 2-Polyprenyl-3-methyl-5-hydroxy-6-methoxy-1,4-benzoquinone + S-Adenosyl-L-methionine <=> Ubiquinone + S-Adenosyl-L-homocysteine (R08781, EC 2.1.1.64). Catalysed by polyprenyldihydroxybenzoate methyltransferase / 3-demethylubiquinol 3-O-methyltransferase: 111414825, Coq3.

Further reactions:
* 5-Methoxy-2-methyl-3-(all-trans-polyprenyl)benzene-1,4-diol => 3-Demethylubiquinol. 5-Methoxy-2-methyl-3-(all-trans-polyprenyl)benzene-1,4-diol + Reduced acceptor + Oxygen <=> 3-Demethylubiquinol + Acceptor + H2O (R12067, EC 1.14.99.60). Catalysed by 3-demethoxyubiquinol 3-hydroxylase: Coq7.
* Phylloquinol => Vitamin K1 epoxide. Gla protein + Vitamin K1 epoxide + H2O <=> Gla protein precursor + Phylloquinol + CO2 + Oxygen (R05144, EC 4.1.1.90). Catalysed by vitamin K-dependent gamma-carboxylase: GC (111419541).
* Vitamin K1 epoxide => Phylloquinone. Phylloquinone + Oxidized dithiothreitol + H2O <=> Vitamin K1 epoxide + Dithiothreitol (R03511, EC 1.17.4.4). Catalysed by vitamin-K-epoxide reductase (warfarin-sensitive): Vkor (111426474).
* Links 2-Polyprenyl-3-methyl-6-methoxy-1,4-benzoquinone and 2-Polyprenyl-3-methyl-5-hydroxy-6-methoxy-1,4-benzoquinone. 2-Polyprenyl-3-methyl-6-methoxy-1,4-benzoquinone + Reduced acceptor + Oxygen <=> 2-Polyprenyl-3-methyl-5-hydroxy-6-methoxy-1,4-benzoquinone + Acceptor + H2O (R08775, EC 1.14.13.-). Catalysed by 3-demethoxyubiquinol 3-hydroxylase: Coq7.
* Menaquinol => 2,3-Epoxymenaquinone. 2,3-Epoxymenaquinone + Gla protein + H2O <=> Menaquinol + Gla protein precursor + CO2 + Oxygen (R09991, EC 4.1.1.90). Catalysed by vitamin K-dependent gamma-carboxylase: GC.
* 2,3-Epoxymenaquinone => Menaquinone. 2,3-Epoxymenaquinone + Dithiothreitol <=> Menaquinone + Oxidized dithiothreitol + H2O (R09992, EC 1.17.4.4). Catalysed by vitamin-K-epoxide reductase (warfarin-sensitive): Vkor.
* L-Tyrosine => 3-(4-Hydroxyphenyl)pyruvate. L-Tyrosine + 2-Oxoglutarate <=> 3-(4-Hydroxyphenyl)pyruvate + L-Glutamate (R00734, EC 2.6.1.5). Catalysed by tyrosine aminotransferase: Tat (111424897).
* 3-(4-Hydroxyphenyl)pyruvate => Homogentisate. 3-(4-Hydroxyphenyl)pyruvate + Oxygen <=> Homogentisate + CO2 (R02521, EC 1.13.11.27). Catalysed by 4-hydroxyphenylpyruvate dioxygenase: 111428774, 111428814.
* 4-Coumarate => p-Coumaroyl-CoA. ATP + 4-Coumarate + CoA <=> AMP + Diphosphate + p-Coumaroyl-CoA (R01616, EC 6.2.1.12). Catalysed by 4-coumarate--CoA ligase: 111416031, 111418321, 111419709, 111420290, 111421120, 111421121, 111422430, 111423855, 111424145, 111427971.
* 2-Hexaprenyl-3-methyl-5-hydroxy-6-methoxy-1,4-benzoquinone => Ubiquinone. 2-Hexaprenyl-3-methyl-5-hydroxy-6-methoxy-1,4-benzoquinone + S-Adenosyl-L-methionine <=> Ubiquinone-6 + S-Adenosyl-L-homocysteine (R02175, EC 2.1.1.64). Catalysed by polyprenyldihydroxybenzoate methyltransferase / 3-demethylubiquinol 3-O-methyltransferase: 111414825, Coq3.
* S-Adenosyl-L-methionine + 3-Demethylubiquinone-9 <=> S-Adenosyl-L-homocysteine + Ubiquinone-9 (R07235, EC 2.1.1.64). Catalysed by polyprenyldihydroxybenzoate methyltransferase / 3-demethylubiquinol 3-O-methyltransferase: 111414825, Coq3.
* 2-Polyprenyl-6-methoxyphenol + Oxygen <=> 2-Polyprenyl-6-methoxy-1,4-benzoquinone + H2O (R08773, EC 1.14.13.-). Catalysed by 4-hydroxy-3-polyprenylbenzoate 5-hydroxylase / 2-methoxy-6-polyprenylphenol 4-hydroxylase: 111415045.
* 2-Polyprenyl-6-methoxy-1,4-benzoquinone + S-Adenosyl-L-methionine <=> 2-Polyprenyl-3-methyl-6-methoxy-1,4-benzoquinone + S-Adenosyl-L-homocysteine (R08774). Catalysed by 2-methoxy-6-polyprenyl-1,4-benzoquinol methylase: Coq5.

This pathway is Ubiquinone and other terpenoid-quinone biosynthesis - Onthophagus taurus (bull-headed dung beetle).
KEGG pathway otu00130
Class: Metabolism > Metabolism of cofactors and vitamins

Ubiquinone (UQ), also called coenzyme Q, and plastoquinone (PQ) are electron carriers in oxidative phosphorylation and photosynthesis, respectively. The quinoid nucleus of ubiquinone is derived from the shikimate pathway; 4-hydroxybenzoate is directly formed from chorismate in bacteria, while it can be formed from either chorismate or tyrosine in yeast. The following biosynthesis of terpenoid moiety involves reactions of prenylation, decarboxylation, and three hydroxylations alternating with three methylations. The order of these reactions are somewhat different between bacteria and yeast. Phylloquinone (vitamin K1), menaquinone (vitamin K2), and tocopherol (vitamin E) are fat-soluble vitamins. Phylloquinone is a compound present in all photosynthetic plants serving as a cofactor for photosystem I-mediated electron transport. Menaquinone is an obligatory component of the electron-transfer pathway in bacteria.

Modules complete in this genome:
* Ubiquinone biosynthesis, eukaryotes, 4-hydroxybenzoate + polyprenyl-PP => ubiquinone (M00128)
